Complex: Predicted complex GRPEL2-NT5DC2-NT5DC3
Organism: Homo sapiens
Complex Portal accession: CPX-11225

Components:
1. NT5DC3 (5'-nucleotidase domain-containing protein 3, UniProt Q86UY8)
2. GRPEL2 (GrpE protein homolog 2, mitochondrial, UniProt Q8TAA5)
3. NT5DC2 (5'-nucleotidase domain-containing protein 2, UniProt Q9H857)

hu.MAP: huMAP3_08359.1
Evidence: machine learning method evidence used in automatic assertion (ECO:0008004)